Organism: Acetivibrio mesophilus. Proteins placed by automatic annotation (unreviewed entries).

Member: glucosamine-1-phosphate N-acetyltransferase (EC 2.3.1.157); UDP-N-acetylglucosamine diphosphorylase (EC 2.7.7.23). Genes: glmU (EFD62_06980, A0A4Q0I505)
  alpha-D-glucosamine 1-phosphate + acetyl-CoA = N-acetyl-alpha-D-glucosamine 1-phosphate + CoA + H(+) [RHEA:13725]
  N-acetyl-alpha-D-glucosamine 1-phosphate + UTP + H(+) = UDP-N-acetyl-alpha-D-glucosamine + diphosphate [RHEA:13509]

Pathway: LPS lipid A biosynthesis (bacterial outer membrane biogenesis) in Acetivibrio mesophilus.
